Spliceosome - Auxenochlorella protothecoides
KEGG pathway apro03040
Organism: Auxenochlorella protothecoides (Eukaryotes > Plants > Green algae > Trebouxiophyceae)
Derived from the reference map by orthology, which does not show that the pathway is active here.
Class: Genetic Information Processing > Transcription

## Genes
F751_6043: Branchpoint-bridging protein [K13095]
F751_1544: Splicing factor U2af small subunit A [K12836]
F751_3824: Splicing factor U2af large subunit A [K12837]
F751_6649: Splicing factor U2AF 65 kDa subunit [K12837]
F751_4894: DEAD-box ATP-dependent RNA helicase 42 [K12811; EC 5.6.2.7]
F751_4895: DEAD-box ATP-dependent RNA helicase 42 [K12811; EC 5.6.2.7]
F751_4937: DEAD-box ATP-dependent RNA helicase 56 [K12812; EC 5.6.2.7]
F751_5556: DEAD-box ATP-dependent RNA helicase 21 [K12858; EC 5.6.2.7]
F751_5569: 116 kDa U5 small nuclear ribonucleoprotein component [K12852]
F751_3323: Putative pre-mRNA-splicing factor ATP-dependent RNA helicase DHX16 [K12813; EC 5.6.2.6]
F751_1871: Protein MOS2 [K13101]
F751_3404: Pre-mRNA-splicing factor CWC25 [K28450]
F751_5084: Coiled-coil domain-containing protein 94-like protein [K28527]
F751_0593: Pre-mRNA-splicing factor ATP-dependent RNA helicase PRP16 [K12815; EC 5.6.2.6]
F751_4150: Pre-mRNA-processing factor 17 [K12816]
F751_2598: hypothetical protein [K12817]
F751_4144: Pre-mRNA-splicing factor SLU7 [K12819]
F751_1509: putative pre-mRNA-splicing factor ATP-dependent RNA helicase [K12818; EC 5.6.2.6]
F751_4636: putative pre-mRNA-splicing factor ATP-dependent RNA helicase [K12818; EC 5.6.2.6]
F751_5137: ATP-dependent RNA helicase dhx8 [K12818; EC 5.6.2.6]
F751_0688: putative pre-mRNA-splicing factor ATP-dependent RNA helicase [K12820; EC 5.6.2.6]
F751_5020: Small nuclear ribonucleoprotein-associated protein B' [K11086]
F751_4607: Small nuclear ribonucleoprotein Sm D1 [K11087]
F751_2484: putative small nuclear ribonucleoprotein Sm D2 [K11096]
F751_4861: Small nuclear ribonucleoprotein Sm D3 [K11088]
F751_1481: Small nuclear ribonucleoprotein E [K11097]
F751_0718: putative small nuclear ribonucleoprotein F [K11098]
F751_4533: putative small nuclear ribonucleoprotein G [K11099]
F751_6754: MOB kinase activator-like 1 [K11093]
F751_6811: Pre-mRNA-processing factor 40-like protein A [K12821]
F751_6986: DEAD-box ATP-dependent RNA helicase 20 [K12823; EC 5.6.2.7]
F751_2103: Transcription elongation regulator 1 [K12824]
F751_2094: U2 small nuclear ribonucleoprotein A' [K11092]
F751_2232: U2 small nuclear ribonucleoprotein B'' [K11094]
F751_3759: U2 small nuclear ribonucleoprotein B'' [K11094]
F751_2909: putative splicing factor 3A subunit 1 [K12825]
F751_3816: Splicing factor 3A subunit 2 [K12826]
F751_5099: Splicing factor 3A subunit 3 [K12827]
F751_1586: Splicing factor 3B subunit 1 [K12828]
F751_4961: Splicing factor 3B subunit 2 [K12829]
F751_0893: Splicing factor 3B subunit 3 [K12830]
F751_0211: Splicing factor 3B subunit 4 [K12831]
F751_4833: Heterogeneous nuclear ribonucleoprotein A1-like 2 [K12831]
F751_0279: hypothetical protein [K12832]
F751_5543: Pre-mRNA branch site p14-like protein [K12833]
F751_3688: PHD finger-like domain-containing protein 5A [K12834]
F751_2141: DEAD-box ATP-dependent RNA helicase 24 [K12835; EC 5.6.2.7]
F751_3763: hypothetical protein [K12839]
F751_6860: DNA-damage-repair/toleration protein DRT111, chloroplastic [K12840]
F751_3837: U2 snRNP-associated SURP motif-containing protein [K12842]
F751_0881: U6 snRNA-associated Sm-like protein LSm2 [K12621]
F751_3145: U6 snRNA-associated Sm-like protein LSm3 [K12622]
F751_3055: putative U6 snRNA-associated Sm-like protein LSm4 [K12623]
F751_3405: U6 snRNA-associated Sm-like protein LSm5 [K12624]
F751_0442: U6 snRNA-associated Sm-like protein LSm6 [K12625]
F751_6659: U6 snRNA-associated Sm-like protein LSm7 [K12626]
F751_5776: N-alpha-acetyltransferase 38, NatC auxiliary subunit [K12627]
F751_3674: U4/U6 small nuclear ribonucleoprotein Prp3 [K12843]
F751_3647: U4/U6 small nuclear ribonucleoprotein Prp4 [K12662]
F751_2438: Peptidyl-prolyl cis-trans isomerase H [K09567; EC 5.2.1.8]
F751_5375: U4/U6 small nuclear ribonucleoprotein Prp31 [K12844]
F751_2002: 13 kDa ribonucleoprotein-associated protein [K12845]
F751_2023: Pre-mRNA-processing factor 6 [K12855]
F751_5335: U5 small nuclear ribonucleoprotein 40 kDa protein [K12857]
F751_4960: Thioredoxin-like protein 4A [K12859]
F751_6497: U4/U6.U5 tri-snRNP-associated protein 2 [K12847]
F751_5541: U4/U6.U5 tri-snRNP-associated protein 1 [K11984]
F751_6549: Pre-mRNA-splicing factor 38A [K12849]
F751_6022: Pre-mRNA-splicing factor 38B [K12850]
F751_6782: U-box domain-containing protein 72 [K10599; EC 2.3.2.27]
F751_3367: Cell division cycle 5-like protein [K12860]
F751_6594: Pre-mRNA-splicing factor SPF27-like protein [K12861]
F751_4399: Protein pleiotropic regulatory locus 1 [K12862]
F751_0728: CWC15-like protein [K12863]
F751_5830: Beta-catenin-like protein 1 [K12864]
F751_2616: Heat shock cognate 70 kDa protein [K03283]
F751_3047: Stromal 70 kDa heat shock-related protein, chloroplastic [K03283]
F751_6257: SNW domain-containing protein 1 [K06063]
F751_1973: Pre-mRNA-splicing factor SYF1 [K12867]
F751_6001: Crooked neck-like protein 1 [K12869]
F751_5336: Pre-mRNA-splicing factor ISY1-like protein [K12870]
F751_1420: Peptidyl-prolyl cis-trans isomerase-like 1 [K12733; EC 5.2.1.8]
F751_5127: Coiled-coil domain-containing protein 12 [K12871]
F751_6306: Intron-binding protein aquarius [K12874]
F751_3452: Zinc finger CCCH domain-containing protein 42 [K13107]
F751_4921: FHA domain-containing protein DDL [K13108]
F751_0348: DEAD-box ATP-dependent RNA helicase 2 [K13025; EC 5.6.2.7]
F751_4977: RNA-binding protein 8A [K12876]
F751_5571: Mago nashi-like protein [K12877]
F751_6053: THO complex subunit 1 [K12878]
F751_6500: THO complex subunit 3 [K12880]
F751_3991: THO complex subunit 5-like protein [K13174]
F751_0874: Nuclear cap-binding protein subunit 2 [K12883]
F751_1024: Pre-mRNA-splicing factor SF2 [K12890]
F751_1508: Arginine/serine-rich-splicing factor RSP41 [K12893]
F751_6748: Peptidyl-tRNA hydrolase, chloroplastic [K12900]
